A KEGG organism pathway
Organism: Aspergillus oryzae (Eukaryotes > Fungi > Ascomycetes > Eurotiomycetes)
Projected from a reference pathway through KEGG orthologs, so not all of it need apply to this organism.

## Reaction sequence 1
(1) Sulfate <=> Adenylyl sulfate. ATP + Sulfate <=> Diphosphate + Adenylyl sulfate (R00529, EC 2.7.7.4). Catalysed by sulfate adenylyltransferase: unnamed protein product (AO090020000349).
(2) Adenylyl sulfate => 3'-Phosphoadenylyl sulfate. ATP + Adenylyl sulfate <=> ADP + 3'-Phosphoadenylyl sulfate (R00509, EC 2.7.1.25). Catalysed by adenylylsulfate kinase: unnamed protein product (AO090038000333).
(3) 3'-Phosphoadenylyl sulfate => Sulfite. Thioredoxin + 3'-Phosphoadenylyl sulfate <=> Thioredoxin disulfide + Sulfite + Adenosine 3',5'-bisphosphate (R02021, EC 1.8.4.8). Catalysed by phosphoadenosine phosphosulfate reductase: unnamed protein product (AO090020000347).
(4) Sulfite <=> Hydrogen sulfide. Hydrogen sulfide + 3 NADP+ + 3 H2O <=> Sulfite + 3 NADPH + 3 H+ (R00858, EC 1.8.1.2). Catalysed by sulfite reductase (NADPH) flavoprotein alpha-component: unnamed protein product (AO090001000571); sulfite reductase (NADPH) hemoprotein beta-component: unnamed protein product (AO090012000271).

## Further reactions
O-Acetyl-L-serine + Hydrogen sulfide => L-Cysteine. O-Acetyl-L-serine + Hydrogen sulfide <=> L-Cysteine + Acetate (R00897, EC 2.5.1.47). Catalysed by cysteine synthase: unnamed protein product (AO090005000626), unnamed protein product (AO090102000276); O-acetylhomoserine/O-acetylserine sulfhydrylase: unnamed protein product (AO090102000630).
Sulfate <=> Adenylyl sulfate. ADP + Sulfate <=> Orthophosphate + Adenylyl sulfate (R00530, EC 2.7.7.5). Catalysed by sulfate adenylyltransferase (ADP) / ATP adenylyltransferase: unnamed protein product (AO090005000642).
3'-Phosphoadenylyl sulfate => Adenylyl sulfate. 3'-Phosphoadenylyl sulfate + H2O <=> Adenylyl sulfate + Orthophosphate (R00508, EC 3.1.3.7). Catalysed by 3'(2'), 5'-bisphosphate nucleotidase: unnamed protein product (AO090001000584), unnamed protein product (AO090011000904), unnamed protein product (AO090206000077).
Sulfite => Sulfate. Sulfite + Oxygen + H2O <=> Sulfate + Hydrogen peroxide (R00533, EC 1.8.3.1). Catalysed by sulfite oxidase: unnamed protein product (AO090020000232), unnamed protein product (AO090102000277).
O-Succinyl-L-homoserine + Hydrogen sulfide => Succinate + L-Homocysteine. O-Succinyl-L-homoserine + Hydrogen sulfide <=> L-Homocysteine + Succinate (R01288, EC 2.5.1.48). Catalysed by cystathionine gamma-synthase: unnamed protein product (AO090003001113), unnamed protein product (AO090020000019), unnamed protein product (AO090120000144).
Hydrogen sulfide => S-Sulfanylglutathione. Hydrogen sulfide + Glutathione + Quinone <=> S-Sulfanylglutathione + Hydroquinone (R11929, EC 1.8.5.8). Catalysed by eukaryotic sulfide quinone oxidoreductase: unnamed protein product (AO090023000140).
Thiosulfate => Sulfite. Thiosulfate + Cyanide ion <=> Sulfite + Thiocyanate (R01931, EC 2.8.1.1). Catalysed by thiosulfate/3-mercaptopyruvate sulfurtransferase: unnamed protein product (AO090010000212), unnamed protein product (AO090010000636).
L-Homoserine => O-Succinyl-L-homoserine. Succinyl-CoA + L-Homoserine <=> CoA + O-Succinyl-L-homoserine (R01777, EC 2.3.1.46). Catalysed by homoserine O-acetyltransferase/O-succinyltransferase: unnamed protein product (AO090701000235).

## Compounds on the reference map, across all species
Acetate; Succinate; 3'-Phosphoadenylyl sulfate; Adenosine 3',5'-bisphosphate; Sulfate; L-Serine; L-Methionine; Acetaldehyde; Sulfur; Sulfite; L-Cysteine; L-Homocysteine; Propanoate; Adenylyl sulfate; Taurine; L-Homoserine; Hydrogen sulfide; Thiosulfate; Methanethiol; Acrylic acid; Dimethyl sulfide; Propenoyl-CoA; O-Acetyl-L-serine; 3-Hydroxypropanoate; O-Succinyl-L-homoserine; 4-Methylthio-2-oxobutanoic acid; Trithionate; Tetrathionate; S-Methyl-L-methionine; 2-(Methylthio)ethanesulfonate; S,S-Dimethyl-beta-propiothetin; 3-(Methylthio)propanoate; Dimethyl sulfone; Dimethyl sulfoxide; Methanesulfonic acid; Alkanesulfonate; S-Sulfanylglutathione; Polysulfide; 3-(Methylthio)propanoyl-CoA; 3-(Methylthio)acryloyl-CoA; (2R)-2-Hydroxy-4-(methylsulfanyl)butanoate; (2R)-4-(Dimethylsulfaniumyl)-2-hydroxybutanoate; Protein-trisulfide; 3-Aminopropyl(dimethyl)sulfanium; 3-Dimethylsulfoniopropionaldehyde

This pathway is Sulfur metabolism - Aspergillus oryzae.
KEGG pathway aor00920
Class: Metabolism > Energy metabolism

Sulfur is an essential element for life and the metabolism of organic sulfur compounds plays an important role in the global sulfur cycle. Sulfur occurs in various oxidation states ranging from +6 in sulfate to -2 in sulfide (H2S). Sulfate reduction can occur in both an energy consuming assimilatory pathway and an energy producing dissimilatory pathway. The assimilatory pathway, which is found in a wide range of organisms, produces reduced sulfur compounds for the biosynthesis of S-containing amino acids and does not lead to direct excretion of sulfide. In the dissimilatory pathway, which is restricted to obligatory anaerobic bacterial and archaeal lineages, sulfate (or sulfur) is the terminal electron acceptor of the respiratory chain producing large quantities of inorganic sulfide. Both pathways start from the activation of sulfate by reaction with ATP to form adenylyl sulfate (APS). In the assimilatory pathway APS is converted to 3'-phosphoadenylyl sulfate (PAPS) and then reduced to sulfite, and sulfite is further reduced to sulfide by the assimilatory sulfite reductase. In the dissimilatory pathway APS is directly reduced to sulfite, and sulfite is further reduced to sulfide by the dissimilatory sulfite reductase. The capacity for oxidation of sulfur is quite widespread among bacteria and archaea, comprising phototrophs and chemolithoautotrophs. The SOX (sulfur-oxidation) system is a well-known sulfur oxidation pathway and is found in both photosynthetic and non-photosynthetic sulfur-oxidizing bacteria. Green sulfur bacteria and purple sulfur bacteria carry out anoxygenic photosynthesis with reduced sulfur compounds such as sulfide and elemental sulfur, as well as thiosulfate (in some species with the SOX system), as the electron donor for photoautotrophic growth. In some chemolithoautotrophic sulfur oxidizers (such as Thiobacillus denitrificans), it has been suggested that dissimilatory sulfur reduction enzymes operate in the reverse direction, forming a sulfur oxidation pathway from sulfite to APS and then to sulfate.

## Modules complete in this genome
Assimilatory sulfate reduction, sulfate => H2S (M00176)

## Related pathways
Glycine, serine and threonine metabolism; Cysteine and methionine metabolism; Propanoate metabolism; Methane metabolism
